AMP biosynthesis via salvage pathway in Heliocybe sulcata

Class: Purine metabolism. Proteins placed by automatic annotation (unreviewed entries).

Sub-pathway: AMP from adenine
Step 1 of 1: adenine phosphoribosyltransferase (EC 2.4.2.7). Genes: OE88DRAFT_1692396 (A0A5C3NEK3)
  AMP + diphosphate = 5-phospho-alpha-D-ribose 1-diphosphate + adenine [RHEA:16609]

Sub-pathway: AMP from adenosine
Step 1 of 1: adenosine kinase (EC 2.7.1.20). Genes: OE88DRAFT_1649685 (A0A5C3NGE2)
  adenosine + ATP = AMP + ADP + H(+) [RHEA:20824]
